DNA replication in Helicobacter mustelae 12198

Class: Genetic information processing. Proteins placed by automatic annotation (unreviewed entries).

Member: ribonucleoside-diphosphate reductase (EC 1.17.4.1). Genes: nrdB (HMU05330, D3UH22), nrdA (HMU07760, D3UHR1)
  a 2'-deoxyribonucleoside 5'-diphosphate + [thioredoxin]-disulfide + H2O = a ribonucleoside 5'-diphosphate + [thioredoxin]-dithiol [RHEA:23252]
